Hydrogen sulfide biosynthesis in Gemmatimonas phototrophica

Class: Sulfur metabolism. Proteins placed by automatic annotation (unreviewed entries).

Sub-pathway: sulfite from sulfate
Step 1 of 3: sulfate adenylyltransferase (EC 2.7.7.4); adenylyl-sulfate kinase (EC 2.7.1.25). Genes: cysC (GEMMAAP_17105, A0A143BNK3)
  sulfate + ATP + H(+) = adenosine 5'-phosphosulfate + diphosphate [RHEA:18133]
  adenosine 5'-phosphosulfate + ATP = 3'-phosphoadenylyl sulfate + ADP + H(+) [RHEA:24152]
